MapMan bin: Phytohormone action > abscisic acid
Species: Daucus carota
Database: MapMan bin assignment (PLAZA 5.0)
Identifier: 11.1
Parent bin: Phytohormone action
Child terms with annotated genes: Phytohormone action > abscisic acid > biosynthesis (16); Phytohormone action > abscisic acid > perception and signalling (32); Phytohormone action > abscisic acid > conjugation and degradation (8); Phytohormone action > abscisic acid > transport (2)

Phytohormone action > abscisic acid > biosynthesis (16):
DCAR_015695, DCAR_002269, DCAR_013799, DCAR_003908, DCAR_025735, DCAR_019639, DCAR_004826, DCAR_009644, DCAR_021059, DCAR_005308, DCAR_017191, DCAR_017563, DCAR_025914, DCAR_031841, DCAR_027908, DCAR_022905

Phytohormone action > abscisic acid > perception and signalling (32):
- DCAR_026756
- DCAR_031777
- DCAR_025868
- DCAR_008910
- DCAR_013602
- DCAR_018360
- DCAR_025247
- DCAR_015362
- DCAR_018921
- DCAR_007635
- DCAR_007309
- DCAR_004432
- DCAR_027708
- DCAR_026782
- DCAR_028881
- DCAR_002708
- DCAR_008659
- DCAR_024964
- DCAR_026404
- DCAR_007272
- DCAR_014538
- DCAR_018671
- DCAR_014503
- DCAR_011959
- DCAR_003044
- DCAR_004369
- DCAR_004392
- DCAR_010752
- DCAR_020429
- DCAR_011851
- DCAR_001913
- DCAR_026783

Phytohormone action > abscisic acid > conjugation and degradation (8):
DCAR_000714, DCAR_001628, DCAR_004535, DCAR_005959, DCAR_007436, DCAR_007859, DCAR_010896, DCAR_020928

Phytohormone action > abscisic acid > transport (2):
DCAR_007132, DCAR_027378
